Nitrogen metabolism - Enterobacter adelaidei
KEGG pathway eax00910
Organism: Enterobacter adelaidei (Prokaryotes > Bacteria > Enterobacteria > Enterobacter)
Derived from the reference map by orthology, which does not show that the pathway is active here.
Only part of this genome's gene assignments is listed here.
Class: Metabolism > Energy metabolism

## Dissimilatory nitrate reduction, nitrate => ammonia (module M00530, complete in this genome)
1. Nitrate => Nitrite. Nitrite + Acceptor + H2O <=> Nitrate + Reduced acceptor (R00798, EC 1.7.99.-). Catalysed by nitrate reductase / nitrite oxidoreductase, alpha subunit: AAHF05_12440; nitrate reductase / nitrite oxidoreductase, beta subunit: narH (AAHF05_12435); nitrate reductase gamma subunit: narI (AAHF05_12425). Alternatively: Nitrate + Hydroquinone <=> Nitrite + Quinone + H2O (R09497, EC 1.7.5.1). Catalysed by nitrate reductase / nitrite oxidoreductase, alpha subunit: AAHF05_12440; nitrate reductase / nitrite oxidoreductase, beta subunit: narH; nitrate reductase gamma subunit: narI.
2. Nitrite => Ammonia. Ammonia + 3 NAD+ + 2 H2O <=> Nitrite + 3 NADH + 3 H+ (R00787, EC 1.7.1.15). Catalysed by nitrite reductase (NADH) large subunit: nirB (AAHF05_20765); nitrite reductase (NADH) small subunit: nirD (AAHF05_20770).

## Further reactions
Carbamoyl phosphate => Carbamate. ATP + Carbamate <=> ADP + Carbamoyl phosphate (R01395, EC 2.7.2.2). Catalysed by carbamate kinase: arcC (AAHF05_02470), AAHF05_17400.
Ammonia => L-Glutamine. ATP + L-Glutamate + Ammonia <=> ADP + Orthophosphate + L-Glutamine (R00253, EC 6.3.1.2). Catalysed by glutamine synthetase: glnA (AAHF05_22150).
L-Glutamate <=> Ammonia. L-Glutamate + NADP+ + H2O <=> 2-Oxoglutarate + Ammonia + NADPH + H+ (R00248, EC 1.4.1.13, 1.4.1.4). Catalysed by glutamate dehydrogenase (NADP+): gdhA (AAHF05_08995); glutamate synthase (NADPH) large chain: gltB (AAHF05_20120); glutamate synthase (NADPH) small chain: gltD (AAHF05_20125).
L-Glutamine => L-Glutamate. 2 L-Glutamate + NADP+ <=> L-Glutamine + 2-Oxoglutarate + NADPH + H+ (R00114, EC 1.4.1.13). Catalysed by glutamate synthase (NADPH) large chain: gltB; glutamate synthase (NADPH) small chain: gltD.
CO2 => HCO3-. HCO3- + H+ <=> CO2 + H2O (R10092, EC 4.2.1.1). Catalysed by carbonic anhydrase: can (AAHF05_03775), AAHF05_09520.
Hydroxylamine => Ammonia. Ammonia + NAD+ + H2O <=> Hydroxylamine + NADH + H+ (R00143, EC 1.7.99.1). Catalysed by hydroxylamine reductase: hcp (AAHF05_07115).

## Modules complete in this genome
Dissimilatory nitrate reduction, nitrate => ammonia (M00530)
